Oxidative phosphorylation in Stenotrophomonas panacihumi

Class: Energy metabolism. Proteins placed by automatic annotation (unreviewed entries).

Member: cytochrome-c oxidase (EC 7.1.1.9). Genes: ARC20_11595 (A0A0R0AK27)
  4 Fe(II)-[cytochrome c] + O2 + 8 H(+)(in) = 4 Fe(III)-[cytochrome c] + 2 H2O + 4 H(+)(out) [RHEA:11436]
